A KEGG organism pathway
Organism: Sphingomonas sp. KC8 (Prokaryotes > Bacteria > Alphaproteobacteria > Sphingomonas)
Projected from a reference pathway through KEGG orthologs, so not all of it need apply to this organism.

Genes
KC8_06255: carnitine dehydratase [K01796; EC 5.1.99.4]
KC8_07270: long-chain-fatty-acid--CoA ligase [K01897; EC 6.2.1.3]
KC8_11600: AMP-dependent ligase [K01897; EC 6.2.1.3]
KC8_19780: long-chain-fatty-acid--CoA ligase [K01897; EC 6.2.1.3]
KC8_18730: NUDIX hydrolase [K03426; EC 3.6.1.22]
KC8_19895: isocitrate dehydrogenase [K00031; EC 1.1.1.42]
KC8_14685: catalase [K03781; EC 1.11.1.6]
KC8_03945: superoxide dismutase [K04565; EC 1.15.1.1]
KC8_18790: superoxide dismutase [K04565; EC 1.15.1.1]
KC8_01610: superoxide dismutase [K04564; EC 1.15.1.1]

Name of this pathway: Peroxisome - Sphingomonas sp. KC8
KEGG pathway spkc04146
Class: Cellular Processes > Transport and catabolism
